Oxidative phosphorylation
Organism: Rattus norvegicus. WikiPathways WP623.
This pathway was inferred from Homo sapiens pathway WP623.gpml (WP623_r137556) with a 93.0% conversion rate.
Classified as: oxidative phosphorylation pathway

Oxidative phosphorylation is the process in which ATP is formed as a result of the transfer of electrons from NADH or FADH2 to O2 by a series of electron carriers. This process, which takes place in mitochondria, is the major source of ATP in aerobic organisms. Source

Proteins on this pathway have targeted assays available via the CPTAC Assay Portal

Interactions (the order is not curated; it follows the arrows of the diagram):
1. NADH -> NAD + Hydrogen (catalysed by Ndufs7:Ndufa4 (Coxfa4):NDUFB4 (Ndufb4-ps1):AABR07016779.1 (Ndufs5-ps1):B22:Ndufs1:B9:Ndufb7:Ndufb2:CI-SGDH:NDUFS6:Ndufc1:Ndufv3-ps1:Ndufb8:Ndufa8:Ndufab1:AC110824.1 (Ndufa5):Ndufb6:Ndufa10l1:Ndufa9:AABR07072872.1 (LOC120101567):Ndufc2:Ndufs4:Mt-nd4l:Ndufa4l2 (Coxfa4l2):Ndufb10:Gzmbl2:Ndufs3:Ndufv2:Mt-nd5:Mt-nd3:NDUFA2 (Ndufa2-ps1):B15 (Ndufb4-ps1):Ndufs2:Ndufs8:Ndufb5:Mt-nd1:Ndufa6:Mt-nd6:Ndufa11:Ndufv1:Mt-nd4:Mt-nd2 complex)
2. ADP + Hydrogen -> ATP (catalysed by Atp5f1d:Atp5mc3:2xAC098622.1:2xMt-atp6:Atp5po:Atp5pb:Atp5mg:MT-ATP8:AABR07007730.1 (Atp5mc2l2):AABR07025819.1 (Atp5hl1):Atp6ap1:ATP5E (Atp5f1e):ATP5I:Atp5f1b:Dmac2l:ATP5J (ENSRNOG00000066253):Atp6ap2:Atp5mf:Atp5f1a complex)

Genes and proteins (58): Ndufs7, Atp5f1d, Atp5mc3, Coxfa4, Ndufb4-ps1, Ndufs5-ps1, Ndufs1, B9, AC098622.1, Ndufb7, Ndufb2, ATP6, Ndufs6, Ndufc1, Ndufv3, Ndufb8, Ndufa8, Ndufab1, Ndufa5, Ndufb6, Ndufa10, Ndufa9, Atp5po, LOC120101567, Atp5pb, Ndufc2, Atp5mg, mt-Atp8, Ndufs4, ND4L, Coxfa4l2, Atp5mc2l2, Ndufb10, Gzmb, Atp5hl1, Ndufs3, Ndufv2, mt-Nd5, mt-Nd3, Ndufa2-ps1, Ndufs2, Ndufs8, Atp6ap1, Ndufb5, Atp5f1e, Atp5f1b, mt-Nd1, Dmac2l, ENSRNOG00000066253, Atp6ap2, Atp5mf, Ndufa6, mt-Nd6, Ndufa11, Atp5f1a, Ndufv1, mt-Nd4, mt-Nd2

Metabolites: NAD, NADH, ADP, ATP, Hydrogen

Diagram labels: Nicotinamide nucleotide transhydrogenase; ATP synthase
Literature for components:
- ADP: PMID 15869601
- ATP: PMID 15490415
References:
- Mitchell P (1979) Keilin's respiratory chain concept and its chemiosmotic consequences. Science. PMID 388618
- Rich PR (2003) The molecular machinery of Keilin's respiratory chain. Biochem Soc Trans. PMID 14641005
- Schultz BE et al. (2001) Structures and proton-pumping strategies of mitochondrial respiratory enzymes. Annu Rev Biophys Biomol Struct. PMID 11340051
- Tager JM et al. (1966) Chemi-osmotic theory of oxidative phosphorylation. Nature. PMID 4381909
- Crane FL (2001) Biochemical functions of coenzyme Q10. J Am Coll Nutr. PMID 11771674
- Quinton TM et al. (2005) Lipid rafts are required in Galpha(i) signaling downstream of the P2Y12 receptor during ADP-mediated platelet activation. J Thromb Haemost. PMID 15869601
- Mitchell P et al. (1967) Chemiosmotic hypothesis of oxidative phosphorylation. Nature. PMID 4291593
- Porter RK et al. (1995) Mitochondrial proton conductance and H+/O ratio are independent of electron transport rate in isolated hepatocytes. Biochem J. PMID 7654171
- Mathews FS (1985) The structure, function and evolution of cytochromes. Prog Biophys Mol Biol. PMID 3881803
- Dimroth P et al. (2000) Crucial role of the membrane potential for ATP synthesis by F(1)F(o) ATP synthases. J Exp Biol. PMID 10600673
- Rutkowski B et al. (2004) Disturbances of purine nucleotide metabolism in uremia. Semin Nephrol. PMID 15490415